Protein lipoylation via exogenous pathway in Leptospira jelokensis

Class: Protein modification. Proteins placed by automatic annotation (unreviewed entries).

Other members. Genes: EHQ62_07645 (A0A4Z1A3K9)
